Organism: Arenibacter aquaticus. Proteins placed by automatic annotation (unreviewed entries).

Other members. Genes: EHW67_18295 (A0A3S0IKC2)

Pathway: nitrate reduction (assimilation) (nitrogen metabolism) in Arenibacter aquaticus.
